Glutathione metabolism in Hankyongella ginsenosidimutans

Class: Sulfur metabolism. Proteins placed by automatic annotation (unreviewed entries).

Member: glutathione gamma-glutamate hydrolase (EC 3.4.19.13); gamma-glutamyltransferase (EC 2.3.2.2). Genes: ggt (E6W36_06160, A0A4D7C921)
  glutathione + H2O = L-cysteinylglycine + L-glutamate [RHEA:28807]
  an S-substituted glutathione + H2O = an S-substituted L-cysteinylglycine + L-glutamate [RHEA:59468]
  an N-terminal (5-L-glutamyl)-[peptide] + an alpha-amino acid = 5-L-glutamyl amino acid + an N-terminal L-alpha-aminoacyl-[peptide] [RHEA:23904]
